# Nucleotide metabolism > pyrimidines > catabolism > pseudouridine catabolic pathway

Organism: Cenchrus purpureus
Source: MapMan bin assignment (PLAZA 5.0)

Nucleotide metabolism > pyrimidines > catabolism > pseudouridine catabolic pathway > pseudouridine kinase (PUKI) (2):
GWHGAORA002699, GWHGAORA037667

Nucleotide metabolism > pyrimidines > catabolism > pseudouridine catabolic pathway > pseudouridine monophosphate glycosylase (PUMY) (3):
GWHGAORA050182 GWHGAORA050154 GWHGAORA020635

Identifier: 6.2.4.7
Parent bin: Nucleotide metabolism > pyrimidines > catabolism
Child terms with annotated genes: Nucleotide metabolism > pyrimidines > catabolism > pseudouridine catabolic pathway > pseudouridine kinase (PUKI) (2); Nucleotide metabolism > pyrimidines > catabolism > pseudouridine catabolic pathway > pseudouridine monophosphate glycosylase (PUMY) (3)
